EMBL GEMs Methylocella silvestris BL2: Aromatic Compounds Degradation, B Ketoadipate pathway
Organism: Methylocella silvestris BL2
3 reactions and 1 gene.
The model file names no subsystems; reactions are grouped by the subsystem or pathway that their identifiers have in BiGG, VMH, KEGG or MetaCyc, so a group may be only a fragment of its pathway.

- Succinyl-CoA + 3-Oxoadipate → 3-Oxoadipyl-CoA + Succinate in the cytosol. 3-oxoadipate CoA-transferase (EC 2.8.3.6), no gene assigned.
- H+ + NADH + O2 + Benzoate → NAD+ + Cis-1,2-Dihydroxycyclohexa-3,5-diene-1-carboxylate in the cytosol. Benzoate 1,2-dioxygenase (EC 1.14.12.10), no gene assigned.
- NAD+ + Cis-1,2-Dihydroxycyclohexa-3,5-diene-1-carboxylate → CO2 + NADH + Catechol in the cytosol. 1,2-dihydrodihydroxybenzoate dehydrogenase (EC 1.3.1.25), encoded by WP_012589181.1.